One subsystem of Gut microbiome atlas model msp_0753, a genome-scale metabolic model of unclassified Muribaculaceae (metagenomic species pangenome msp_0753): 8 reactions.
The model file names no subsystems; reactions are grouped by the subsystem or pathway that their identifiers have in BiGG, VMH, KEGG or MetaCyc, so a group may be only a fragment of its pathway.

1. 1-Deoxy-D-xylulose-5-phosphate pyruvate-lyase (carboxylating), EC 2.2.1.7
   Pyruvate + H+ + Glyceraldehyde3-phosphate => CO2 + 1-deoxy-D-xylulose5-phosphate  (cytosol)

2. Thiamin diphosphate phosphohydrolase, EC 3.6.1.15
   H2O + TPP => Phosphate + H+ + Thiamine phosphate  (cytosol)

3. ATP:thiamin-phosphate phosphotransferase, EC 2.7.4.16
   ATP + Thiamine phosphate <=> ADP + TPP  (cytosol)

4. thiamin phosphatase, extracellular, EC 3.1.3.-, 3.1.3.2
   H2O + Thiamine phosphate => Phosphate + H+ + Thiamin  (cytosol)

5. Thiamin hydrolase, EC 3.5.99.2
   H2O + Thiamin => H+ + Toxopyrimidine + 4-Methyl-5--2-hydroxyethyl-thiazole  (cytosol)

6. ATP:4-amino-5-hydroxymethyl-2-methylpyrimidine 5-phosphotransferase, EC 2.7.1.49
   ATP + Toxopyrimidine => ADP + 4-Amino-5-phosphomethyl-2-methylpyrimidine  (cytosol)

7. ATP:4-amino-2-methyl-5-phosphomethylpyrimidine phosphotransferase, EC 2.7.4.7
   ATP + 4-Amino-5-phosphomethyl-2-methylpyrimidine <=> ADP + 4-Amino-2-methyl-5-diphosphomethylpyrimidine  (cytosol)

8. 2-Methyl-4-amino-5-hydroxymethylpyrimidine-diphosphate:4-methyl-5-, EC 2.5.1.3
   H+ + 4-Methyl-5--2-phosphoethyl-thiazole + 4-Amino-2-methyl-5-diphosphomethylpyrimidine <=> PPi + Thiamine phosphate  (cytosol)

Subsystem: Thiamine metabolism